Organism: Ruminiclostridium cellulolyticum H10. Proteins placed by automatic annotation (unreviewed entries).

Sub-pathway: malonyl-CoA from acetyl-CoA
Step 1 of 1: biotin carboxylase (EC 6.3.4.14). Genes: Ccel_0934 (B8I940)
  N(6)-biotinyl-L-lysyl-[protein] + hydrogencarbonate + ATP = N(6)-carboxybiotinyl-L-lysyl-[protein] + ADP + phosphate + H(+) [RHEA:13501]

Pathway: malonyl-CoA biosynthesis (lipid metabolism) in Ruminiclostridium cellulolyticum H10.
